# Nitrogen metabolism - Acholeplasma hippikon
KEGG pathway ahk00910
Organism: Acholeplasma hippikon (Prokaryotes > Bacteria > Mycoplasmatota > Acholeplasma)
Derived from the reference map by orthology, which does not show that the pathway is active here.
Only part of this genome's gene assignments is listed here.
Class: Metabolism > Energy metabolism

The biological process of the nitrogen cycle is a complex interplay among different microorganisms catalyzing different reactions, where nitrogen is found in various oxidation states ranging from +5 in nitrate to -3 in ammonia. The core nitrogen cycle involves four reduction pathways and two oxidation pathways. Nitrogen fixation is the process of reducing atmospheric molecular nitrogen to ammonia, a biologically useful reduced form incorporated into amino acids and other vital compounds. The ability of fixing atmospheric nitrogen by the nitrogenase enzyme complex is present in restricted prokaryotes (diazotrophs). The other reduction pathways are assimilatory nitrate reduction and dissimilatory nitrate reduction both for conversion to ammonia, and denitrification. Denitrification is a respiration in which nitrate or nitrite is reduced as a terminal electron acceptor under low oxygen or anoxic conditions, producing gaseous nitrogen compounds (N2, NO and N2O) to the atmosphere. The two oxidation pathways are nitrification and anaerobic ammonium oxidation (anammox). Nitrification is the oxidation of ammonia (NH3) with oxygen into nitrite followed by the oxidation of nitrite into nitrate. The first step is performed by ammonia-oxidizing microorganisms (e.g., Nitrosomonas and Nitrosococcus) and the second step by nitrite-oxidizing microorganisms (e.g., Nitrobacter). Anammox is a biochemical process of oxidizing ammonium (NH4+) into dinitrogen gas (N2) using nitrite as an electron acceptor. It occurs in the anammoxosome, a membrane bound compartment inside the cytoplasm, of anammox bacteria (e.g., Planctomycetes).

Reactions
* Ammonia => L-Glutamine. ATP + L-Glutamate + Ammonia <=> ADP + Orthophosphate + L-Glutamine (R00253, EC 6.3.1.2). Catalysed by glutamine synthetase: glnA (NCTC10172_01348).
